# Purine metabolism - Adlercreutzia equolifaciens
KEGG pathway aeq00230
Organism: Adlercreutzia equolifaciens (Prokaryotes > Bacteria > Actinomycetota > Adlercreutzia)
Projected from a reference pathway through KEGG orthologs, so not all of it need apply to this organism.
Class: Metabolism > Nucleotide metabolism

## Guanine ribonucleotide biosynthesis, IMP => GDP,GTP (module M00050, complete in this genome)
1. IMP => Xanthosine 5'-phosphate. IMP + NAD+ + H2O <=> Xanthosine 5'-phosphate + NADH + H+ (R01130, EC 1.1.1.205). Catalysed by IMP dehydrogenase: AEQU_1873.
2. Xanthosine 5'-phosphate => GMP. ATP + Xanthosine 5'-phosphate + Ammonia <=> AMP + Diphosphate + GMP (R01230, EC 6.3.5.2). Catalysed by GMP synthase (glutamine-hydrolysing): AEQU_1769, AEQU_2067. Alternatively: ATP + Xanthosine 5'-phosphate + L-Glutamine + H2O <=> AMP + Diphosphate + GMP + L-Glutamate (R01231, EC 6.3.5.2). Catalysed by GMP synthase (glutamine-hydrolysing): AEQU_1769, AEQU_2067.
3. GMP <=> GDP. ATP + GMP <=> ADP + GDP (R00332, EC 2.7.4.8). Catalysed by guanylate kinase: AEQU_1095.
4. GDP <=> GTP. ATP + GDP <=> ADP + GTP (R00330, EC 2.7.4.6). Catalysed by nucleoside-diphosphate kinase: AEQU_0875.

## Adenine ribonucleotide biosynthesis, IMP => ADP,ATP (module M00049, complete in this genome)
1. IMP => N6-(1,2-Dicarboxyethyl)-AMP. GTP + IMP + L-Aspartate <=> GDP + Orthophosphate + N6-(1,2-Dicarboxyethyl)-AMP (R01135, EC 6.3.4.4). Catalysed by adenylosuccinate synthase: AEQU_0023.
2. N6-(1,2-Dicarboxyethyl)-AMP => AMP. N6-(1,2-Dicarboxyethyl)-AMP <=> Fumarate + AMP (R01083, EC 4.3.2.2). Catalysed by adenylosuccinate lyase: AEQU_2016.
3. AMP <=> ADP. ATP + AMP <=> 2 ADP (R00127, EC 2.7.4.3). Catalysed by adenylate kinase: AEQU_1462.
4. ADP <=> ATP. ATP + NDP <=> ADP + Nucleoside triphosphate (R00331, EC 2.7.4.6). Catalysed by nucleoside-diphosphate kinase: AEQU_0875.

## De novo purine biosynthesis, PRPP + glutamine => IMP (module M00048, partly present)
1. 5-Phospho-alpha-D-ribose 1-diphosphate + L-Glutamine => 5-Phosphoribosylamine. 5-Phosphoribosylamine + Diphosphate + L-Glutamate <=> L-Glutamine + 5-Phospho-alpha-D-ribose 1-diphosphate + H2O (R01072, EC 2.4.2.14). Catalysed by amidophosphoribosyltransferase: AEQU_0250, AEQU_2148.
2. 5-Phosphoribosylamine => 5'-Phosphoribosylglycinamide. ATP + 5-Phosphoribosylamine + Glycine <=> ADP + Orthophosphate + 5'-Phosphoribosylglycinamide (R04144, EC 6.3.4.13). Catalysed by phosphoribosylamine---glycine ligase: AEQU_0024.
3. 5'-Phosphoribosylglycinamide => 5'-Phosphoribosyl-N-formylglycinamide. 10-Formyltetrahydrofolate + 5'-Phosphoribosylglycinamide <=> Tetrahydrofolate + 5'-Phosphoribosyl-N-formylglycinamide (R04325, EC 2.1.2.2). Catalysed by phosphoribosylglycinamide formyltransferase 1: AEQU_0252.
4. 5'-Phosphoribosyl-N-formylglycinamide => 2-(Formamido)-N1-(5'-phosphoribosyl)acetamidine. ATP + 5'-Phosphoribosyl-N-formylglycinamide + L-Glutamine + H2O <=> ADP + Orthophosphate + 2-(Formamido)-N1-(5'-phosphoribosyl)acetamidine + L-Glutamate (R04463, EC 6.3.5.3). Catalysed by phosphoribosylformylglycinamidine synthase: AEQU_2004.
5. 2-(Formamido)-N1-(5'-phosphoribosyl)acetamidine => Aminoimidazole ribotide. ATP + 2-(Formamido)-N1-(5'-phosphoribosyl)acetamidine <=> ADP + Orthophosphate + Aminoimidazole ribotide (R04208, EC 6.3.3.1). Catalysed by phosphoribosylformylglycinamidine cyclo-ligase: AEQU_0251.
6. Aminoimidazole ribotide => 5-Carboxyamino-1-(5-phospho-D-ribosyl)imidazole. Reaction R07404. No gene is listed for this step.
7. 5-Carboxyamino-1-(5-phospho-D-ribosyl)imidazole <=> 1-(5-Phospho-D-ribosyl)-5-amino-4-imidazolecarboxylate (R07405, EC 5.4.99.18). Catalysed by 5-(carboxyamino)imidazole ribonucleotide mutase: AEQU_2173.
8. 1-(5-Phospho-D-ribosyl)-5-amino-4-imidazolecarboxylate <=> 1-(5'-Phosphoribosyl)-5-amino-4-(N-succinocarboxamide)-imidazole. ATP + 1-(5-Phospho-D-ribosyl)-5-amino-4-imidazolecarboxylate + L-Aspartate <=> ADP + Orthophosphate + 1-(5'-Phosphoribosyl)-5-amino-4-(N-succinocarboxamide)-imidazole (R04591, EC 6.3.2.6). Catalysed by phosphoribosylaminoimidazole-succinocarboxamide synthase: AEQU_2006.
9. 1-(5'-Phosphoribosyl)-5-amino-4-(N-succinocarboxamide)-imidazole <=> 1-(5'-Phosphoribosyl)-5-amino-4-imidazolecarboxamide. 1-(5'-Phosphoribosyl)-5-amino-4-(N-succinocarboxamide)-imidazole <=> Fumarate + 1-(5'-Phosphoribosyl)-5-amino-4-imidazolecarboxamide (R04559, EC 4.3.2.2). Catalysed by adenylosuccinate lyase: AEQU_2016.
10. 1-(5'-Phosphoribosyl)-5-amino-4-imidazolecarboxamide => 1-(5'-Phosphoribosyl)-5-formamido-4-imidazolecarboxamide. 10-Formyltetrahydrofolate + 1-(5'-Phosphoribosyl)-5-amino-4-imidazolecarboxamide <=> Tetrahydrofolate + 1-(5'-Phosphoribosyl)-5-formamido-4-imidazolecarboxamide (R04560, EC 2.1.2.3). Catalysed by phosphoribosylaminoimidazolecarboxamide formyltransferase / IMP cyclohydrolase: AEQU_0255.
11. 1-(5'-Phosphoribosyl)-5-formamido-4-imidazolecarboxamide <=> IMP. IMP + H2O <=> 1-(5'-Phosphoribosyl)-5-formamido-4-imidazolecarboxamide (R01127, EC 3.5.4.10). Catalysed by phosphoribosylaminoimidazolecarboxamide formyltransferase / IMP cyclohydrolase: AEQU_0255; IMP cyclohydrolase: AEQU_0254.

## Further reactions
  Adenosine => Inosine. Adenosine + H2O <=> Inosine + Ammonia (R01560, EC 3.5.4.4). Catalysed by purine-nucleoside/S-methyl-5'-thioadenosine phosphorylase / adenosine deaminase: AEQU_1417.
  Inosine <=> Hypoxanthine. Inosine + Orthophosphate <=> Hypoxanthine + alpha-D-Ribose 1-phosphate (R01863, EC 2.4.2.1). Catalysed by purine-nucleoside phosphorylase: AEQU_1134; purine-nucleoside/S-methyl-5'-thioadenosine phosphorylase / adenosine deaminase: AEQU_1417.
  Guanosine <=> Guanine. Guanosine + Orthophosphate <=> Guanine + alpha-D-Ribose 1-phosphate (R02147, EC 2.4.2.1). Catalysed by purine-nucleoside phosphorylase: AEQU_1134; purine-nucleoside/S-methyl-5'-thioadenosine phosphorylase / adenosine deaminase: AEQU_1417.
  D-Ribose 5-phosphate => 5-Phospho-alpha-D-ribose 1-diphosphate. ATP + D-Ribose 5-phosphate <=> AMP + 5-Phospho-alpha-D-ribose 1-diphosphate (R01049, EC 2.7.6.1). Catalysed by ribose-phosphate pyrophosphokinase: AEQU_1535.
  1-(5'-Phosphoribosyl)-5-amino-4-imidazolecarboxamide <=> 5-Amino-4-imidazolecarboxyamide. 1-(5'-Phosphoribosyl)-5-amino-4-imidazolecarboxamide + Diphosphate <=> 5-Amino-4-imidazolecarboxyamide + 5-Phospho-alpha-D-ribose 1-diphosphate (R04378, EC 2.4.2.7). Catalysed by adenine phosphoribosyltransferase: AEQU_1723.
  Adenine => Hypoxanthine. Adenine + H2O <=> Hypoxanthine + Ammonia (R01244, EC 3.5.4.2). Catalysed by adenine deaminase: AEQU_1659.
  Hypoxanthine => IMP. IMP + Diphosphate <=> Hypoxanthine + 5-Phospho-alpha-D-ribose 1-diphosphate (R01132, EC 2.4.2.8). Catalysed by hypoxanthine phosphoribosyltransferase: AEQU_1629.
  Adenine <=> Deoxyadenosine. Deoxyadenosine + Orthophosphate <=> Adenine + 2-Deoxy-D-ribose 1-phosphate (R02557, EC 2.4.2.1). Catalysed by purine-nucleoside phosphorylase: AEQU_1134.
  dAMP <=> dADP. ATP + dAMP <=> ADP + dADP (R01547, EC 2.7.4.3). Catalysed by adenylate kinase: AEQU_1462.
  dADP <=> dATP. ATP + dADP <=> ADP + dATP (R01137, EC 2.7.4.6). Catalysed by nucleoside-diphosphate kinase: AEQU_0875.
  Deoxyinosine <=> Hypoxanthine. Deoxyinosine + Orthophosphate <=> Hypoxanthine + 2-Deoxy-D-ribose 1-phosphate (R02748, EC 2.4.2.1). Catalysed by purine-nucleoside phosphorylase: AEQU_1134.
  AMP <=> Adenine. AMP + Diphosphate <=> Adenine + 5-Phospho-alpha-D-ribose 1-diphosphate (R00190, EC 2.4.2.7). Catalysed by adenine phosphoribosyltransferase: AEQU_1723.
  Adenosine <=> Adenine. Adenosine + Orthophosphate <=> Adenine + alpha-D-Ribose 1-phosphate (R01561, EC 2.4.2.1). Catalysed by purine-nucleoside phosphorylase: AEQU_1134; purine-nucleoside/S-methyl-5'-thioadenosine phosphorylase / adenosine deaminase: AEQU_1417.
  Xanthine => Xanthosine 5'-phosphate. Xanthosine 5'-phosphate + Diphosphate <=> Xanthine + 5-Phospho-alpha-D-ribose 1-diphosphate (R02142, EC 2.4.2.22, 2.4.2.8). Catalysed by hypoxanthine phosphoribosyltransferase: AEQU_1629; xanthine phosphoribosyltransferase: AEQU_1579.
  Xanthosine <=> Xanthine. Xanthosine + Orthophosphate <=> Xanthine + alpha-D-Ribose 1-phosphate (R02297, EC 2.4.2.1). Catalysed by purine-nucleoside phosphorylase: AEQU_1134.
  Carbamoyl phosphate => HCO3- + Ammonia. ATP + Ammonia + HCO3- <=> ADP + Carbamoyl phosphate + H2O (R00150, EC 2.7.2.2). Catalysed by carbamate kinase: AEQU_0378, AEQU_1727.
  ATP => dATP. ATP + Formate <=> dATP + CO2 + H2O (R11634, EC 1.1.98.6). Catalysed by ribonucleoside-triphosphate reductase (formate): AEQU_2212.
  Guanine => GMP. GMP + Diphosphate <=> Guanine + 5-Phospho-alpha-D-ribose 1-diphosphate (R01229, EC 2.4.2.22, 2.4.2.8). Catalysed by hypoxanthine phosphoribosyltransferase: AEQU_1629; xanthine phosphoribosyltransferase: AEQU_1579.
  dGDP <=> dGTP. ATP + dGDP <=> ADP + dGTP (R01857, EC 2.7.4.6). Catalysed by nucleoside-diphosphate kinase: AEQU_0875.
  dGTP => dGMP. dGTP + H2O <=> dGMP + Diphosphate (R01855, EC 3.6.1.-). Catalysed by XTP/dITP diphosphohydrolase: AEQU_1345.
  dGMP <=> dGDP. ATP + dGMP <=> ADP + dGDP (R02090, EC 2.7.4.8). Catalysed by guanylate kinase: AEQU_1095.
  N6-Succino-2-amino-2'-deoxyadenylate => dZMP. N6-Succino-2-amino-2'-deoxyadenylate <=> dZMP + Fumarate (R12851, EC 4.3.2.2). Catalysed by adenylosuccinate lyase: AEQU_2016.
  dZMP => dZDP. dZMP + ATP <=> dZDP + ADP (R12852, EC 2.7.4.8). Catalysed by guanylate kinase: AEQU_1095.
  dZDP => dZTP. dZDP + ATP <=> dZTP + ADP (R12853, EC 2.7.4.6). Catalysed by nucleoside-diphosphate kinase: AEQU_0875.
  Deoxyguanosine <=> Guanine. Deoxyguanosine + Orthophosphate <=> Guanine + 2-Deoxy-D-ribose 1-phosphate (R01969, EC 2.4.2.1). Catalysed by purine-nucleoside phosphorylase: AEQU_1134.
  dGTP => Deoxyguanosine. dGTP + H2O <=> Deoxyguanosine + Triphosphate (R01856, EC 3.1.5.1). Catalysed by dGTPase: AEQU_1124, AEQU_1719.
  GTP => Guanosine 3'-diphosphate 5'-triphosphate. ATP + GTP <=> AMP + Guanosine 3'-diphosphate 5'-triphosphate (R00429, EC 2.7.6.5). Catalysed by GTP diphosphokinase / guanosine-3',5'-bis(diphosphate) 3'-diphosphatase: AEQU_1524; GTP pyrophosphokinase: AEQU_0275.
  Guanosine 3'-diphosphate 5'-triphosphate <=> Guanosine 3',5'-bis(diphosphate). Guanosine 3'-diphosphate 5'-triphosphate + H2O <=> Guanosine 3',5'-bis(diphosphate) + Orthophosphate (R03409, EC 3.6.1.11, 3.6.1.40). Catalysed by exopolyphosphatase / guanosine-5'-triphosphate,3'-diphosphate pyrophosphatase: AEQU_0436, AEQU_1800.
  Guanosine 3',5'-bis(diphosphate) <=> GDP. Guanosine 3',5'-bis(diphosphate) + H2O <=> GDP + Diphosphate (R00336, EC 3.1.7.2). Catalysed by GTP diphosphokinase / guanosine-3',5'-bis(diphosphate) 3'-diphosphatase: AEQU_1524.
  GTP => dGTP. GTP + Formate <=> dGTP + CO2 + H2O (R11633, EC 1.1.98.6). Catalysed by ribonucleoside-triphosphate reductase (formate): AEQU_2212.
  IDP <=> ITP. ATP + IDP <=> ADP + ITP (R00722, EC 2.7.4.6). Catalysed by nucleoside-diphosphate kinase: AEQU_0875.
  ITP => IMP. ITP + H2O <=> IMP + Diphosphate (R00720, EC 3.6.1.66). Catalysed by XTP/dITP diphosphohydrolase: AEQU_1345.
  XTP => Xanthosine 5'-phosphate. XTP + H2O <=> Xanthosine 5'-phosphate + Diphosphate (R02720, EC 3.6.1.66). Catalysed by XTP/dITP diphosphohydrolase: AEQU_1345.
  dIDP <=> dITP. ATP + dIDP <=> ADP + dITP (R03530, EC 2.7.4.6). Catalysed by nucleoside-diphosphate kinase: AEQU_0875.
  dITP => 2'-Deoxyinosine 5'-phosphate. dITP + H2O <=> 2'-Deoxyinosine 5'-phosphate + Diphosphate (R03531, EC 3.6.1.66). Catalysed by XTP/dITP diphosphohydrolase: AEQU_1345.

## Modules complete in this genome
  Adenine ribonucleotide biosynthesis, IMP => ADP,ATP (M00049)
  Guanine ribonucleotide biosynthesis, IMP => GDP,GTP (M00050)
  PRPP biosynthesis, ribose-5P => PRPP (M00005)
